Organism: Olea europaea
Source: MapMan bin assignment (PLAZA 5.0)

Genes assigned to this bin (2):
- Oeu015013.2
- Oeu030531.2

MapMan bin: Solute transport > carrier-mediated transport > maltose transporter (MEX)
Identifier: 24.2.14
Parent bin: Solute transport > carrier-mediated transport
